(R)-pantothenate biosynthesis in Altericroceibacterium spongiae

Class: Cofactor biosynthesis. Proteins placed by automatic annotation (unreviewed entries).

Sub-pathway: (R)-pantoate from 3-methyl-2-oxobutanoate
Step 1 of 2: 3-methyl-2-oxobutanoate hydroxymethyltransferase (EC 2.1.2.11). Genes: panB (D6851_01655, A0A420ERG2)
  (6R)-5,10-methylene-5,6,7,8-tetrahydrofolate + 3-methyl-2-oxobutanoate + H2O = 2-dehydropantoate + (6S)-5,6,7,8-tetrahydrofolate [RHEA:11824]
Step 2 of 2: 2-dehydropantoate 2-reductase (EC 1.1.1.169). Genes: D6851_01325 (A0A420ER55)
  (R)-pantoate + NADP(+) = 2-dehydropantoate + NADPH + H(+) [RHEA:16233]

Sub-pathway: (R)-pantothenate from (R)-pantoate and beta-alanine
Step 1 of 1: pantoate--beta-alanine ligase (AMP-forming) (EC 6.3.2.1). Genes: panC (D6851_10345, A0A420EIQ2)
  (R)-pantoate + beta-alanine + ATP = (R)-pantothenate + AMP + diphosphate + H(+) [RHEA:10912]
